A KEGG organism pathway
Organism: Streptomyces vinaceus (Prokaryotes > Bacteria > Actinomycetota > Streptomyces)
Genes are placed on KEGG's reference pathway by orthology. The organism may not use every step.

[Reaction sequence 1 (genes listed for only part of it)]
1. D-Glucose 1-phosphate => ADP-glucose. Reaction R00948. No gene is listed for this step.
2. ADP-glucose => Amylose. Reaction R02421. No gene is listed for this step.
3. Amylose <=> Starch (R02110, EC 2.4.1.18). Catalysed by 1,4-alpha-glucan branching enzyme: glgB (CP980_10365).
4. Starch => Maltodextrin. Starch + n H2O <=> (n+1) Maltodextrin (R11261, EC 3.2.1.68). Catalysed by isoamylase: glgX (CP980_07350), glgX (CP980_10220), glgX (CP980_27530).
5. Maltodextrin <=> 1-alpha-D-[(1->4)-alpha-D-Glucosyl](n-1)-alpha-D-glucopyranoside (R01824, EC 5.4.99.15). Catalysed by (1->4)-alpha-D-glucan 1-alpha-D-glucosylmutase: treY (CP980_07360).
6. 1-alpha-D-[(1->4)-alpha-D-Glucosyl](n-1)-alpha-D-glucopyranoside => alpha,alpha-Trehalose. 1-alpha-D-[(1->4)-alpha-D-Glucosyl](n-1)-alpha-D-glucopyranoside + H2O <=> alpha,alpha-Trehalose + Maltodextrin (R11256, EC 3.2.1.141). Catalysed by maltooligosyltrehalose trehalohydrolase: treZ (CP980_07380).

[Reaction sequence 2]
1. Starch => D-Glucose 1-phosphate. Starch + Orthophosphate <=> Amylose + D-Glucose 1-phosphate (R02111, EC 2.4.1.1). Catalysed by glycogen phosphorylase: CP980_10340; 4-alpha-glucanotransferase: CP980_21955.
2. D-Glucose 1-phosphate <=> D-Glucose 6-phosphate (R08639, EC 5.4.2.2). Catalysed by phosphoglucomutase: CP980_02155.

[Further reactions]
  D-Glucose 1-phosphate => UDP-glucose. UTP + D-Glucose 1-phosphate <=> Diphosphate + UDP-glucose (R00289, EC 2.7.7.9). Catalysed by UTP--glucose-1-phosphate uridylyltransferase: galU (CP980_19890).
  D-Glucose => D-Glucose 6-phosphate. ATP + D-Glucose <=> ADP + D-Glucose 6-phosphate (R00299, EC 2.7.1.2). Catalysed by glucokinase: CP980_08690, CP980_18640, CP980_24205.
  D-Glucose 6-phosphate <=> D-Fructose 6-phosphate (R00771, EC 5.3.1.9). Catalysed by glucose-6-phosphate isomerase: CP980_25270.
  UDP-glucose + D-Glucose 6-phosphate => alpha,alpha'-Trehalose 6-phosphate. UDP-glucose + alpha-D-Glucose 6-phosphate <=> UDP + alpha,alpha'-Trehalose 6-phosphate (R02737, EC 2.4.1.15). Catalysed by trehalose 6-phosphate synthase: CP980_18660.
  alpha,alpha'-Trehalose 6-phosphate => alpha,alpha-Trehalose. alpha,alpha'-Trehalose 6-phosphate + H2O <=> alpha,alpha-Trehalose + Orthophosphate (R02778, EC 3.1.3.12). Catalysed by trehalose 6-phosphate phosphatase: otsB (CP980_18655).
  alpha,alpha-Trehalose => alpha,alpha'-Trehalose 6-phosphate. alpha,alpha-Trehalose + Protein N(pi)-phospho-L-histidine <=> alpha,alpha'-Trehalose 6-phosphate + Protein histidine (R02780, EC 2.7.1.201). Catalysed by sugar PTS system EIIA component: CP980_28025.
  alpha-Maltose 1-phosphate => Amylose. alpha-Maltose 1-phosphate + Amylose(n) <=> Orthophosphate + Amylose(n+2) (R09994, EC 2.4.99.16). Catalysed by starch synthase (maltosyl-transferring): CP980_10350.
  Cellobiose => D-Glucose. Cellobiose + H2O <=> 2 D-Glucose (R00306, EC 3.2.1.21). Catalysed by beta-glucosidase: CP980_11195, CP980_22965, CP980_28295, CP980_31780; beta-glucosidase: CP980_03330, CP980_30180, CP980_30885.
  6-Phospho-beta-D-glucosyl-(1,4)-D-glucose => D-Glucose 6-phosphate + D-Glucose. 6-Phospho-beta-D-glucosyl-(1,4)-D-glucose + H2O <=> D-Glucose + D-Glucose 6-phosphate (R00839, EC 3.2.1.86). Catalysed by 6-phospho-beta-glucosidase: CP980_06155, CP980_21915.
  Cellulose => Cellodextrin. Cellulose + H2O <=> Cellulose + Cellodextrin (R11307, EC 3.2.1.4). Catalysed by endoglucanase: CP980_10460, CP980_30085.
  Cellodextrin => Cellobiose + D-Glucose. Cellodextrin + (n-2) H2O <=> (n-2) D-Glucose + Cellobiose (R02887, EC 3.2.1.21). Catalysed by beta-glucosidase: CP980_11195, CP980_22965, CP980_28295, CP980_31780; beta-glucosidase: CP980_03330, CP980_30180, CP980_30885.
  Cellodextrin <=> Cellobiose (R11308, EC 3.2.1.4). Catalysed by endoglucanase: CP980_10460, CP980_30085.
  Starch <=> Dextrin + Maltose (R02112, EC 3.2.1.1). Catalysed by alpha-amylase: CP980_23750; maltose alpha-D-glucosyltransferase / alpha-amylase: treS (CP980_10355).
  Maltose => D-Glucose. Maltose + H2O <=> 2 D-Glucose (R00028, EC 3.2.1.20). Catalysed by alpha-glucosidase: CP980_08435, CP980_23705, CP980_23725, CP980_28005.
  Maltose <=> alpha,alpha-Trehalose (R01557, EC 5.4.99.16). Catalysed by maltose alpha-D-glucosyltransferase / alpha-amylase: treS.
  Maltose => Maltose 6'-phosphate. Protein N(pi)-phospho-L-histidine + Maltose <=> Protein histidine + Maltose 6'-phosphate (R04111, EC 2.7.1.208). Catalysed by sugar PTS system EIIA component: CP980_28025.
  Maltose => D-Glucose + Amylose. Amylose + n D-Glucose <=> n Maltose (R05196, EC 2.4.1.25). Catalysed by 4-alpha-glucanotransferase: CP980_21955.
  Maltose => alpha-Maltose 1-phosphate. ATP + Maltose <=> ADP + alpha-Maltose 1-phosphate (R09945, EC 2.7.1.175). Catalysed by maltokinase: CP980_10360.
  Maltodextrin => Maltose. Maltodextrin + H2O <=> Maltose (R11262, EC 3.2.1.1). Catalysed by alpha-amylase: CP980_23750; maltose alpha-D-glucosyltransferase / alpha-amylase: treS.
  Sucrose => D-Glucose + D-Fructose. Sucrose + H2O <=> D-Fructose + D-Glucose (R00801, EC 3.2.1.20). Catalysed by alpha-glucosidase: CP980_08435, CP980_23705, CP980_23725, CP980_28005.
  D-Fructose => D-Fructose 6-phosphate. ATP + D-Fructose <=> ADP + D-Fructose 6-phosphate (R00760, EC 2.7.1.4). Catalysed by fructokinase: CP980_25195.
  Sucrose => Sucrose 6-phosphate. Sucrose + Protein N(pi)-phospho-L-histidine <=> Sucrose 6-phosphate + Protein histidine (R00811, EC 2.7.1.211). Catalysed by sucrose PTS system EIIBCA or EIIBC component: CP980_18760.
  beta-D-Glucoside => D-Glucose. beta-D-Glucoside + H2O <=> D-Glucose + ROH (R03527, EC 3.2.1.21). Catalysed by beta-glucosidase: CP980_11195, CP980_22965, CP980_28295, CP980_31780; beta-glucosidase: CP980_03330, CP980_30180, CP980_30885.

[Compounds on the reference map, across all species]
UDP-glucose; D-Glucose; D-Fructose 6-phosphate; Sucrose; D-Glucose 6-phosphate; D-Fructose; D-Glucose 1-phosphate; Cellobiose; Maltose; Isomaltose; Starch; Dextran; GDP-glucose; ADP-glucose; CDP-glucose; beta-D-Glucose 1-phosphate; alpha,alpha'-Trehalose 6-phosphate; Amylose; Dextrin; Cellulose; beta-D-Glucoside; 1,3-beta-D-Glucan; Cyclomaltodextrin; alpha,alpha-Trehalose; alpha-D-Glucose 1,6-bisphosphate; Levanbiose; Cellodextrin; Maltodextrin; Sucrose 6'-phosphate; Maltose 6'-phosphate; (2,1-beta-D-Fructosyl)n; 6-Phospho-beta-D-glucosyl-(1,4)-D-glucose; 3-Ketosucrose; Levan; 1-alpha-D-[(1->4)-alpha-D-Glucosyl](n-1)-alpha-D-glucopyranoside; Sucrose 6-phosphate; alpha-Maltose 1-phosphate

Name of this pathway: Starch and sucrose metabolism - Streptomyces vinaceus
KEGG pathway svn00500
Class: Metabolism > Carbohydrate metabolism

[Related pathways]
  Glycolysis / Gluconeogenesis; Amino sugar and nucleotide sugar metabolism
